DTTP biosynthesis in Kutzneria buriramensis

Class: Pyrimidine metabolism. Proteins placed by automatic annotation (unreviewed entries).

Member: thymidylate synthase (FAD) (EC 2.1.1.148). Genes: thyX (BCF44_103620, A0A3E0I0C2)
  dUMP + (6R)-5,10-methylene-5,6,7,8-tetrahydrofolate + NADPH + H(+) = dTMP + (6S)-5,6,7,8-tetrahydrofolate + NADP(+) [RHEA:29043]
